One subsystem of EMBL GEMs Pseudacidovorax intermedius NS331, a genome-scale metabolic model of Pseudacidovorax intermedius NS331: 168 reactions and 22 genes (part 1 of 2).
The model file names no subsystems; reactions are grouped by the subsystem or pathway that their identifiers have in BiGG, VMH, KEGG or MetaCyc, so a group may be only a fragment of its pathway.

1. Acyl-(acyl carrier protein):phosphate acyltransferase (C12:0)
   Dodecanoyl-ACP (n-C12:0ACP) + H+ + Phosphate => Acyl carrier protein + Dodecanoly-phosphate (n-C12:0)  (cytosol)
   Genes: WP_017758944.1 and WP_082702443.1

2. Acyl-phosphate:glycerol-3-phosphate acyltransferase (C12:0)
   Dodecanoly-phosphate (n-C12:0) + Glycerol 3-phosphate => 1-dodecanoyl-sn-glycerol 3-phosphate + H+ + Phosphate  (cytosol)
   Genes: WP_058643252.1

3. 1-tetradecanoyl-sn-glycerol 3-phosphate O-acyltransferase (n-C12:0), EC 2.3.1.51
   1-dodecanoyl-sn-glycerol 3-phosphate + Dodecanoyl-ACP (n-C12:0ACP) => Acyl carrier protein + 1,2-didodecanoyl-sn-glycerol 3-phosphate  (cytosol)
   Genes: WP_058642153.1

4. CDP-diacylglycerol synthetase (n-C12:0), EC 2.7.7.41
   CTP + H+ + 1,2-didodecanoyl-sn-glycerol 3-phosphate => CDP-1,2-didodecanoylglycerol + Diphosphate  (cytosol)
   Genes: WP_058640387.1 or WP_058641518.1

5. Phosphatidylglycerol synthase (n-C12:0), EC 2.7.8.5
   CDP-1,2-didodecanoylglycerol + Glycerol 3-phosphate => CMP + H+ + Phosphatidylglycerophosphate (didodecanoyl, n-C12:0)  (cytosol)
   Genes: WP_058641743.1

6. Phosphatidylglycerol phosphate phosphatase (n-C14:0), EC 3.1.3.27
   H2O + Phosphatidylglycerophosphate (didodecanoyl, n-C12:0) => Phosphatidylglycerol (didodecanoyl, n-C12:0) + Phosphate  (cytosol)
   Genes: WP_058644333.1

7. Phosphatidylserine syntase (n-C12:0), EC 2.7.8.8
   CDP-1,2-didodecanoylglycerol + L-Serine => CMP + H+ + Phosphatidylserine (didodecanoyl, n-C12:0)  (cytosol)
   Genes: WP_058644529.1

8. Phosphatidylserine decarboxylase (n-C12:0), EC 4.1.1.65
   H+ + Phosphatidylserine (didodecanoyl, n-C12:0) => CO2 + Phosphatidylethanolamine (didodecanoyl, n-C12:0)  (cytosol)
   Genes: WP_058644442.1

9. Acyl-(acyl carrier protein):phosphate acyltransferase (C14:0)
   H+ + Myristoyl-ACP (n-C14:0ACP) + Phosphate => Acyl carrier protein + Tetradecanoyl-phosphate (n-C14:0)  (cytosol)
   Genes: WP_017758944.1 and WP_082702443.1

10. Acyl-phosphate:glycerol-3-phosphate acyltransferase (C14:0)
   Glycerol 3-phosphate + Tetradecanoyl-phosphate (n-C14:0) => 1-tetradecanoyl-sn-glycerol 3-phosphate + H+ + Phosphate  (cytosol)
   Genes: WP_058643252.1

11. 1-tetradecanoyl-sn-glycerol 3-phosphate O-acyltransferase (n-C14:0), EC 2.3.1.51
   1-tetradecanoyl-sn-glycerol 3-phosphate + Myristoyl-ACP (n-C14:0ACP) => Acyl carrier protein + 1,2-ditetradecanoyl-sn-glycerol 3-phosphate  (cytosol)
   Genes: WP_058642153.1

12. CDP-diacylglycerol synthetase (n-C14:0), EC 2.7.7.41
   CTP + H+ + 1,2-ditetradecanoyl-sn-glycerol 3-phosphate => CDP-1,2-ditetradecanoylglycerol + Diphosphate  (cytosol)
   Genes: WP_058640387.1

13. Phosphatidylglycerol synthase (n-C14:0)
   CDP-1,2-ditetradecanoylglycerol + Glycerol 3-phosphate => CMP + H+ + Phosphatidylglycerophosphate (ditetradecanoyl, n-C14:0)  (cytosol)
   Genes: WP_058641743.1

14. Phosphatidylserine syntase (n-C14:0)
   CDP-1,2-ditetradecanoylglycerol + L-Serine => CMP + H+ + Phosphatidylserine (ditetradecanoyl, n-C14:0)  (cytosol)
   Genes: WP_058644529.1

15. Phosphatidylserine decarboxylase (n-C14:0)
   H+ + Phosphatidylserine (ditetradecanoyl, n-C14:0) => CO2 + Phosphatidylethanolamine (ditetradecanoyl, n-C14:0)  (cytosol)
   Genes: WP_058644442.1

16. Acyl-(acyl carrier protein):phosphate acyltransferase (C14:1)
   H+ + Phosphate + Cis-tetradec-7-enoyl-[acyl-carrier protein] (n-C14:1) => Acyl carrier protein + Tetradecanoyl-phosphate (n-C14:1)  (cytosol)
   Genes: WP_017758944.1 and WP_082702443.1

17. Acyl-phosphate:glycerol-3-phosphate acyltransferase (C14:1)
   Glycerol 3-phosphate + Tetradecanoyl-phosphate (n-C14:1) => 1-tetradec-7-enoyl-sn-glycerol 3-phosphate + H+ + Phosphate  (cytosol)
   Genes: WP_058643252.1

18. 1-tetradec-7-enoyl-sn-glycerol 3-phosphate O-acyltransferase (n-C14:1), EC 2.3.1.51
   1-tetradec-7-enoyl-sn-glycerol 3-phosphate + Cis-tetradec-7-enoyl-[acyl-carrier protein] (n-C14:1) => Acyl carrier protein + 1,2-ditetradec-7-enoyl-sn-glycerol 3-phosphate  (cytosol)
   Genes: WP_058642153.1

19. CDP-diacylglycerol synthetase (n-C14:1), EC 2.7.7.41
   CTP + H+ + 1,2-ditetradec-7-enoyl-sn-glycerol 3-phosphate => CDP-1,2-ditetradec-7-enoylglycerol + Diphosphate  (cytosol)
   Genes: WP_058640387.1

20. Phosphatidylglycerol synthase (n-C14:1)
   CDP-1,2-ditetradec-7-enoylglycerol + Glycerol 3-phosphate => CMP + H+ + Phosphatidylglycerophosphate (ditetradec-7-enoyl, n-C14:1)  (cytosol)
   Genes: WP_058641743.1

21. Phosphatidylserine syntase (n-C14:1)
   CDP-1,2-ditetradec-7-enoylglycerol + L-Serine => CMP + H+ + Phosphatidylserine (ditetradec-7-enoyl, n-C14:1)  (cytosol)
   Genes: WP_058644529.1

22. Phosphatidylserine decarboxylase (n-C14:1)
   H+ + Phosphatidylserine (ditetradec-7-enoyl, n-C14:1) => CO2 + Phosphatidylethanolamine (ditetradec-7-enoyl, n-C14:1)  (cytosol)
   Genes: WP_058644442.1

23. Acyl-(acyl carrier protein):phosphate acyltransferase (C16:0)
   H+ + Palmitoyl-ACP (n-C16:0ACP) + Phosphate => Acyl carrier protein + Hexadecanoyl-phosphate (n-C16:0)  (cytosol)
   Genes: WP_017758944.1 and WP_082702443.1

24. Acyl-phosphate:glycerol-3-phosphate acyltransferase (C16:0)
   Glycerol 3-phosphate + Hexadecanoyl-phosphate (n-C16:0) => 1-hexadecanoyl-sn-glycerol 3-phosphate + H+ + Phosphate  (cytosol)
   Genes: WP_058643252.1

25. 1-hexadecanoyl-sn-glycerol 3-phosphate O-acyltransferase (n-C16:0), EC 2.3.1.51
   1-hexadecanoyl-sn-glycerol 3-phosphate + Palmitoyl-ACP (n-C16:0ACP) => Acyl carrier protein + 1,2-dihexadecanoyl-sn-glycerol 3-phosphate  (cytosol)
   Genes: WP_058642153.1 or WP_058644523.1

26. CDP-diacylglycerol synthetase (n-C16:0), EC 2.7.7.41
   CTP + H+ + 1,2-dihexadecanoyl-sn-glycerol 3-phosphate => CDP-1,2-dihexadecanoylglycerol + Diphosphate  (cytosol)
   Genes: WP_058640387.1 or WP_058641518.1

27. Phosphatidylglycerol synthase (n-C16:0), EC 2.7.8.5
   CDP-1,2-dihexadecanoylglycerol + Glycerol 3-phosphate => CMP + H+ + Phosphatidylglycerophosphate (dihexadecanoyl, n-C16:0)  (cytosol)
   Genes: WP_058641743.1

28. Phosphatidylglycerol phosphate phosphatase (n-C16:0), EC 3.1.3.27
   H2O + Phosphatidylglycerophosphate (dihexadecanoyl, n-C16:0) => Phosphatidylglycerol (dihexadecanoyl, n-C16:0) + Phosphate  (cytosol)
   Genes: WP_058644333.1

29. Phosphatidylserine syntase (n-C16:0), EC 2.7.8.8
   CDP-1,2-dihexadecanoylglycerol + L-Serine => CMP + H+ + Phosphatidylserine (dihexadecanoyl, n-C16:0)  (cytosol)
   Genes: WP_058644529.1

30. Phosphatidylserine decarboxylase (n-C16:0), EC 4.1.1.65
   H+ + Phosphatidylserine (dihexadecanoyl, n-C16:0) => CO2 + Phosphatidylethanolamine (dihexadecanoyl, n-C16:0)  (cytosol)
   Genes: WP_058644442.1

31. Acyl-(acyl carrier protein):phosphate acyltransferase (C16:1)
   H+ + Cis-hexadec-9-enoyl-[acyl-carrier protein] (n-C16:1) + Phosphate => Acyl carrier protein + Hexadecanoyl-phosphate (n-C16:1)  (cytosol)
   Genes: WP_017758944.1 and WP_082702443.1

32. Acyl-phosphate:glycerol-3-phosphate acyltransferase (C16:1)
   Glycerol 3-phosphate + Hexadecanoyl-phosphate (n-C16:1) => 1-hexadec-9-enoyl-sn-glycerol 3-phosphate + H+ + Phosphate  (cytosol)
   Genes: WP_058643252.1

33. 1-hexadec-7-enoyl-sn-glycerol 3-phosphate O-acyltransferase (n-C16:1), EC 2.3.1.51
   1-hexadec-9-enoyl-sn-glycerol 3-phosphate + Cis-hexadec-9-enoyl-[acyl-carrier protein] (n-C16:1) => Acyl carrier protein + 1,2-dihexadec-9-enoyl-sn-glycerol 3-phosphate  (cytosol)
   Genes: WP_058642153.1

34. CDP-diacylglycerol synthetase (n-C16:1), EC 2.7.7.41
   CTP + H+ + 1,2-dihexadec-9-enoyl-sn-glycerol 3-phosphate => CDP-1,2-dihexadec-9-enoylglycerol + Diphosphate  (cytosol)
   Genes: WP_058640387.1 or WP_058641518.1

35. Phosphatidylglycerol synthase (n-C16:1), EC 2.7.8.5
   CDP-1,2-dihexadec-9-enoylglycerol + Glycerol 3-phosphate => CMP + H+ + Phosphatidylglycerophosphate (dihexadec-9-enoyl, n-C16:1)  (cytosol)
   Genes: WP_058641743.1

36. Phosphatidylglycerol phosphate phosphatase (n-C16:1), EC 3.1.3.27
   H2O + Phosphatidylglycerophosphate (dihexadec-9-enoyl, n-C16:1) => Phosphatidylglycerol (dihexadec-9-enoyl, n-C16:1) + Phosphate  (cytosol)
   Genes: WP_058644333.1

37. Phosphatidylserine syntase (n-C16:1), EC 2.7.8.8
   CDP-1,2-dihexadec-9-enoylglycerol + L-Serine => CMP + H+ + Phosphatidylserine (dihexadec-9-enoyl, n-C16:1)  (cytosol)
   Genes: WP_058644529.1

38. Phosphatidylserine decarboxylase (n-C16:1), EC 4.1.1.65
   H+ + Phosphatidylserine (dihexadec-9-enoyl, n-C16:1) => CO2 + Phosphatidylethanolamine (dihexadec-9enoyl, n-C16:1)  (cytosol)
   Genes: WP_058644442.1

39. Acyl-(acyl carrier protein):phosphate acyltransferase (C18:0)
   H+ + Octadecanoyl-ACP (n-C18:0ACP) + Phosphate => Acyl carrier protein + Octadecanoyl-phosphate (n-C18:0)  (cytosol)
   Genes: WP_017758944.1 and WP_082702443.1

40. Acyl-phosphate:glycerol-3-phosphate acyltransferase (C18:0)
   Glycerol 3-phosphate + Octadecanoyl-phosphate (n-C18:0) => 1-octadecanoyl-sn-glycerol 3-phosphate + H+ + Phosphate  (cytosol)
   Genes: WP_058643252.1

41. 1-octadecanoyl-sn-glycerol 3-phosphate O-acyltransferase (n-C18:0), EC 2.3.1.51
   1-octadecanoyl-sn-glycerol 3-phosphate + Octadecanoyl-ACP (n-C18:0ACP) => Acyl carrier protein + 1,2-dioctadecanoyl-sn-glycerol 3-phosphate  (cytosol)
   Genes: WP_058642153.1

42. CDP-diacylglycerol synthetase (n-C18:0), EC 2.7.7.41
   CTP + H+ + 1,2-dioctadecanoyl-sn-glycerol 3-phosphate => CDP-1,2-dioctadecanoylglycerol + Diphosphate  (cytosol)
   Genes: WP_058640387.1 or WP_058641518.1

43. Phosphatidylglycerol synthase (n-C18:0), EC 2.7.8.5
   CDP-1,2-dioctadecanoylglycerol + Glycerol 3-phosphate => CMP + H+ + Phosphatidylglycerophosphate (dioctadecanoyl, n-C18:0)  (cytosol)
   Genes: WP_058641743.1

44. Phosphatidylglycerol phosphate phosphatase (n-C18:0), EC 3.1.3.27
   H2O + Phosphatidylglycerophosphate (dioctadecanoyl, n-C18:0) => Phosphatidylglycerol (dioctadecanoyl, n-C18:0) + Phosphate  (cytosol)
   Genes: WP_058644333.1

45. Phosphatidylserine syntase (n-C18:0), EC 2.7.8.8
   CDP-1,2-dioctadecanoylglycerol + L-Serine => CMP + H+ + Phosphatidylserine (dioctadecanoyl, n-C18:0)  (cytosol)
   Genes: WP_058644529.1

46. Phosphatidylserine decarboxylase (n-C18:0), EC 4.1.1.65
   H+ + Phosphatidylserine (dioctadecanoyl, n-C18:0) => CO2 + Phosphatidylethanolamine (dioctadecanoyl, n-C18:0)  (cytosol)
   Genes: WP_058644442.1

47. Acyl-(acyl carrier protein):phosphate acyltransferase (C18:1)
   H+ + Cis-octadec-11-enoyl-[acyl-carrier protein] (n-C18:1) + Phosphate => Acyl carrier protein + Octadecanoyl-phosphate (n-C18:1)  (cytosol)
   Genes: WP_017758944.1 and WP_082702443.1

48. Acyl-phosphate:glycerol-3-phosphate acyltransferase (C18:1)
   Glycerol 3-phosphate + Octadecanoyl-phosphate (n-C18:1) => 1-octadec-11-enoyl-sn-glycerol 3-phosphate + H+ + Phosphate  (cytosol)
   Genes: WP_058643252.1

49. 1-octadec-7-enoyl-sn-glycerol 3-phosphate O-acyltransferase (n-C18:1), EC 2.3.1.51
   1-octadec-11-enoyl-sn-glycerol 3-phosphate + Cis-octadec-11-enoyl-[acyl-carrier protein] (n-C18:1) => Acyl carrier protein + 1,2-dioctadec-11-enoyl-sn-glycerol 3-phosphate  (cytosol)
   Genes: WP_058642153.1

50. CDP-diacylglycerol synthetase (n-C18:1), EC 2.7.7.41
   CTP + H+ + 1,2-dioctadec-11-enoyl-sn-glycerol 3-phosphate => CDP-1,2-dioctadec-11-enoylglycerol + Diphosphate  (cytosol)
   Genes: WP_058640387.1 or WP_058641518.1

51. Phosphatidylglycerol synthase (n-C18:1), EC 2.7.8.5
   CDP-1,2-dioctadec-11-enoylglycerol + Glycerol 3-phosphate => CMP + H+ + Phosphatidylglycerophosphate (dioctadec-11-enoyl, n-C18:1)  (cytosol)
   Genes: WP_058641743.1

52. Phosphatidylglycerol phosphate phosphatase (n-C18:1), EC 3.1.3.27
   H2O + Phosphatidylglycerophosphate (dioctadec-11-enoyl, n-C18:1) => Phosphatidylglycerol (dioctadec-11-enoyl, n-C18:1) + Phosphate  (cytosol)
   Genes: WP_058644333.1

53. Phosphatidylserine syntase (n-C18:1), EC 2.7.8.8
   CDP-1,2-dioctadec-11-enoylglycerol + L-Serine => CMP + H+ + Phosphatidylserine (dioctadec-11-enoyl, n-C18:1)  (cytosol)
   Genes: WP_058644529.1

54. Phosphatidylserine decarboxylase (n-C18:1), EC 4.1.1.65
   H+ + Phosphatidylserine (dioctadec-11-enoyl, n-C18:1) => CO2 + Phosphatidylethanolamine (dioctadec-11-enoyl, n-C18:1)  (cytosol)
   Genes: WP_058644442.1

55. Glycerophosphodiester phosphodiesterase (Glycerophosphocholine), EC 3.1.4.46
   Sn-Glycero-3-phosphocholine + H2O => Choline + Glycerol 3-phosphate + H+  (cytosol)
   Genes: WP_058642245.1 or WP_082702696.1

56. Glycerol-3-phosphate dehydrogenase (NAD), EC 1.1.1.94
   Glycerol 3-phosphate + NAD+ <=> Dihydroxyacetone phosphate + H+ + NADH  (cytosol)
   Genes: WP_058642286.1

57. Glycerol-3-phosphate dehydrogenase (NADP), EC 1.1.1.94
   Dihydroxyacetone phosphate + H+ + NADPH => Glycerol 3-phosphate + NADP+  (cytosol)
   Genes: WP_058642286.1

58. Glycerophosphodiester phosphodiesterase (Glycerophosphoserine), EC 3.1.4.46
   Glycerophosphoserine + H2O => Glycerol 3-phosphate + H+ + L-Serine  (cytosol)
   Genes: WP_058642245.1

59. Glycerophosphodiester phosphodiesterase (Glycerophosphoglycerol), EC 3.1.4.46
   Glycerophosphoglycerol + H2O => Glycerol + Glycerol 3-phosphate + H+  (cytosol)
   Genes: WP_058642245.1 or WP_082702696.1

60. Glycerophosphodiester phosphodiesterase (Glycerophosphoinositol), EC 3.1.4.44
   Sn-Glycero-3-phospho-1-inositol + H2O => Glycerol 3-phosphate + H+ + Myo-Inositol  (cytosol)
   Genes: WP_058642245.1

61. Lysophospholipase L2 (2-acylglycerophosphotidate, n-C12:0), EC 3.1.1.5
   2-dodecanoyl-sn-glycerol 3-phosphate + H2O => Dodecanoate (n-C12:0) + Glycerol 3-phosphate + 2 H+  (cytosol)

62. 2-acyl-glycerophospho-ethanolamine acyltransferase (n-C12:0)
   2-Acyl-sn-glycero-3-phosphoethanolamine (n-C12:0) + ATP + Dodecanoate (n-C12:0) => AMP + Phosphatidylethanolamine (didodecanoyl, n-C12:0) + Diphosphate  (cytosol)
   Genes: WP_058640970.1

63. 2-acyl-glycerophospho-glycerol acyltransferase (n-C12:0)
   2-Acyl-sn-glycero-3-phosphoglycerol (n-C12:0) + ATP + Dodecanoate (n-C12:0) => AMP + Phosphatidylglycerol (didodecanoyl, n-C12:0) + Diphosphate  (cytosol)
   Genes: WP_058640970.1

64. Lysophospholipase L2 (2-acylglycerophosphotidate, n-C14:0), EC 3.1.1.5
   2-tetradecanoyl-sn-glycerol 3-phosphate + H2O => Glycerol 3-phosphate + 2 H+ + Tetradecanoate (n-C14:0)  (cytosol)

65. 2-acyl-glycerophospho-ethanolamine acyltransferase (n-C14:0)
   2-Acyl-sn-glycero-3-phosphoethanolamine (n-C14:0) + ATP + Tetradecanoate (n-C14:0) => AMP + Phosphatidylethanolamine (ditetradecanoyl, n-C14:0) + Diphosphate  (cytosol)
   Genes: WP_058640970.1

66. 2-acyl-glycerophospho-glycerol acyltransferase (n-C14:0)
   2-Acyl-sn-glycero-3-phosphoglycerol (n-C14:0) + ATP + Tetradecanoate (n-C14:0) => AMP + Phosphatidylglycerol (ditetradecanoyl, n-C14:0) + Diphosphate  (cytosol)
   Genes: WP_058640970.1

67. Lysophospholipase L2 (2-acylglycerophosphotidate, n-C14:1), EC 3.1.1.5
   2-tetradec-7-enoyl-sn-glycerol 3-phosphate + H2O => Glycerol 3-phosphate + 2 H+ + Tetradecenoate (n-C14:1)  (cytosol)

68. 2-acyl-glycerophospho-ethanolamine acyltransferase (n-C14:1)
   2-Acyl-sn-glycero-3-phosphoethanolamine (n-C14:1) + ATP + Tetradecenoate (n-C14:1) => AMP + Phosphatidylethanolamine (ditetradec-7-enoyl, n-C14:1) + Diphosphate  (cytosol)
   Genes: WP_058640970.1

69. 2-acyl-glycerophospho-glycerol acyltransferase (n-C14:1)
   2-Acyl-sn-glycero-3-phosphoglycerol (n-C14:1) + ATP + Tetradecenoate (n-C14:1) => AMP + Phosphatidylglycerol (ditetradec-7-enoyl, n-C14:1) + Diphosphate  (cytosol)
   Genes: WP_058640970.1

70. Lysophospholipase L2 (2-acylglycerophosphotidate, n-C16:0), EC 3.1.1.5
   2-hexadecanoyl-sn-glycerol 3-phosphate + H2O => Glycerol 3-phosphate + 2 H+ + Hexadecanoate (n-C16:0)  (cytosol)

71. 2-acyl-glycerophospho-ethanolamine acyltransferase (n-C16:0), EC 2.3.1.40
   2-Acyl-sn-glycero-3-phosphoethanolamine (n-C16:0) + ATP + Hexadecanoate (n-C16:0) => AMP + Phosphatidylethanolamine (dihexadecanoyl, n-C16:0) + Diphosphate  (cytosol)
   Genes: WP_058640970.1

72. 2-acyl-glycerophospho-glycerol acyltransferase (n-C16:0)
   2-Acyl-sn-glycero-3-phosphoglycerol (n-C16:0) + ATP + Hexadecanoate (n-C16:0) => AMP + Phosphatidylglycerol (dihexadecanoyl, n-C16:0) + Diphosphate  (cytosol)
   Genes: WP_058640970.1

73. Lysophospholipase L2 (2-acylglycerophosphotidate, n-C16:1)
   2-hexadec-9-enoyl-sn-glycerol 3-phosphate + H2O => Glycerol 3-phosphate + 2 H+ + Hexadecenoate (n-C16:1)  (cytosol)

74. 2-acyl-glycerophospho-ethanolamine acyltransferase (n-C16:1)
   2-Acyl-sn-glycero-3-phosphoethanolamine (n-C16:1) + ATP + Hexadecenoate (n-C16:1) => AMP + Phosphatidylethanolamine (dihexadec-9enoyl, n-C16:1) + Diphosphate  (cytosol)
   Genes: WP_058640970.1

75. 2-acyl-glycerophospho-glycerol acyltransferase (n-C16:1)
   2-Acyl-sn-glycero-3-phosphoglycerol (n-C16:1) + ATP + Hexadecenoate (n-C16:1) => AMP + Phosphatidylglycerol (dihexadec-9-enoyl, n-C16:1) + Diphosphate  (cytosol)
   Genes: WP_058640970.1

76. Lysophospholipase L2 (2-acylglycerophosphotidate, n-C18:0), EC 3.1.1.5
   2-octadecanoyl-sn-glycerol 3-phosphate + H2O => Glycerol 3-phosphate + 2 H+ + Octadecanoate (n-C18:0)  (cytosol)

77. 2-acyl-glycerophospho-ethanolamine acyltransferase (n-C18:0), EC 2.3.1.40
   2-Acyl-sn-glycero-3-phosphoethanolamine (n-C18:0) + ATP + Octadecanoate (n-C18:0) => AMP + Phosphatidylethanolamine (dioctadecanoyl, n-C18:0) + Diphosphate  (cytosol)
   Genes: WP_058640970.1

78. 2-acyl-glycerophospho-glycerol acyltransferase (n-C18:0)
   2-Acyl-sn-glycero-3-phosphoglycerol (n-C18:0) + ATP + Octadecanoate (n-C18:0) => AMP + Phosphatidylglycerol (dioctadecanoyl, n-C18:0) + Diphosphate  (cytosol)
   Genes: WP_058640970.1

79. Lysophospholipase L2 (2-acylglycerophosphotidate, n-C18:1)
   2-octadec-11-enoyl-sn-glycerol 3-phosphate + H2O => Glycerol 3-phosphate + 2 H+ + Octadecenoate (n-C18:1)  (cytosol)

80. 2-acyl-glycerophospho-ethanolamine acyltransferase (n-C18:1)
   2-Acyl-sn-glycero-3-phosphoethanolamine (n-C18:1) + ATP + Octadecenoate (n-C18:1) => AMP + Phosphatidylethanolamine (dioctadec-11-enoyl, n-C18:1) + Diphosphate  (cytosol)
   Genes: WP_058640970.1

81. 2-acyl-glycerophospho-glycerol acyltransferase (n-C18:1)
   2-Acyl-sn-glycero-3-phosphoglycerol (n-C18:1) + ATP + Octadecenoate (n-C18:1) => AMP + Phosphatidylglycerol (dioctadec-11-enoyl, n-C18:1) + Diphosphate  (cytosol)
   Genes: WP_058640970.1

82. Lysophospholipase L2 (2-acylglycerophosphoethanolamine, n-C16:0), EC 3.1.1.5
   2-Acyl-sn-glycero-3-phosphoethanolamine (n-C16:0) + H2O => Sn-Glycero-3-phosphoethanolamine + H+ + Hexadecanoate (n-C16:0)  (cytosol)
   Genes: WP_058644412.1

83. Glycerophosphodiester phosphodiesterase (Glycerophosphoethanolamine), EC 3.1.4.46
   Sn-Glycero-3-phosphoethanolamine + H2O => Ethanolamine + Glycerol 3-phosphate + H+  (cytosol)
   Genes: WP_058642245.1 or WP_082702696.1

84. Lysophospholipase L2 (2-acylglycerophosphoethanolamine, n-C18:0), EC 3.1.1.5
   2-Acyl-sn-glycero-3-phosphoethanolamine (n-C18:0) + H2O => Sn-Glycero-3-phosphoethanolamine + H+ + Octadecanoate (n-C18:0)  (cytosol)
   Genes: WP_058644412.1

85. Phosphatidylglycerol phosphate phosphatase (periplasm, n-C14:0), EC 3.1.3.27
   H2O + Phosphatidylglycerophosphate (didodecanoyl, n-C12:0) => Phosphatidylglycerol (didodecanoyl, n-C12:0) + Phosphate  (periplasm)
   Genes: WP_058644333.1

86. Cardiolipin synthase (periplasmic, n-C12:0)
   2 Phosphatidylglycerol (didodecanoyl, n-C12:0) <=> Cardiolipin (tetradodecanoyl, n-C12:0) + Glycerol  (periplasm)
   Genes: WP_058640092.1 or WP_058642875.1 or WP_058643701.1 or WP_082702699.1

87. Cardiolipin hydrolase (periplasm, n-C12:0)
   Cardiolipin (tetradodecanoyl, n-C12:0) + H2O => H+ + 1,2-didodecanoyl-sn-glycerol 3-phosphate + Phosphatidylglycerol (didodecanoyl, n-C12:0)  (periplasm)

Subsystem: Glycerophospholipid metabolism